Organism: Charadrius vociferus. Proteins placed by automatic annotation (unreviewed entries).

Other members. Genes: N301_03985 (A0A0A0AZA5)

Pathway: dopamine biosynthesis (catecholamine biosynthesis) in Charadrius vociferus.
